Chromatin organisation > nucleosome remodeling > SWR1 chromatin remodeling complex > component SWC2
Secale cereale, MapMan bin assignment (PLAZA 5.0)

Identifier: 12.4.4.2
Parent bin: Chromatin organisation > nucleosome remodeling > SWR1 chromatin remodeling complex

Genes assigned to this bin (1):
- GWHGASIY039620
